EMBL GEMs Clostridium fallax DSM 2631: Glycerophospholipid metabolism
Organism: Clostridium fallax DSM 2631
90 reactions and 12 genes.
The model file names no subsystems; reactions are grouped by the subsystem or pathway that their identifiers have in BiGG, VMH, KEGG or MetaCyc, so a group may be only a fragment of its pathway.

- 2-Acyl-sn-glycero-3-phosphoethanolamine (n-C14:1) + ATP + Tetradecenoate (n-C14:1) → AMP + Phosphatidylethanolamine (ditetradec-7-enoyl, n-C14:1) + Diphosphate in the cytosol. 2-acyl-glycerophospho-ethanolamine acyltransferase (n-C14:1), no gene assigned.
- 1,2-Diacyl-sn-glycerol (didodecanoyl, n-C12:0) + ATP → ADP + H+ + 1,2-didodecanoyl-sn-glycerol 3-phosphate in the cytosol. Diacylglycerol kinase (n-C12:0), encoded by WP_072897362.1.
- CTP + H+ + 1,2-didodecanoyl-sn-glycerol 3-phosphate → CDP-1,2-didodecanoylglycerol + Diphosphate in the cytosol. CDP-diacylglycerol synthetase (n-C12:0) (EC 2.7.7.41), encoded by WP_072894100.1 or WP_072894127.1.
- CDP-1,2-didodecanoylglycerol + Glycerol 3-phosphate → CMP + H+ + Phosphatidylglycerophosphate (didodecanoyl, n-C12:0) in the cytosol. Phosphatidylglycerol synthase (n-C12:0) (EC 2.7.8.5), encoded by WP_072894160.1.
- H2O + Phosphatidylglycerophosphate (didodecanoyl, n-C12:0) → Phosphatidylglycerol (didodecanoyl, n-C12:0) + Phosphate in the cytosol. Phosphatidylglycerol phosphate phosphatase (n-C14:0) (EC 3.1.3.27), no gene assigned.
- CDP-1,2-didodecanoylglycerol + L-Serine → CMP + H+ + Phosphatidylserine (didodecanoyl, n-C12:0) in the cytosol. Phosphatidylserine syntase (n-C12:0) (EC 2.7.8.8), encoded by WP_072892311.1.
- H+ + Phosphatidylserine (didodecanoyl, n-C12:0) → CO2 + Phosphatidylethanolamine (didodecanoyl, n-C12:0) in the cytosol. Phosphatidylserine decarboxylase (n-C12:0) (EC 4.1.1.65), encoded by WP_072895253.1.
- 1,2-Diacyl-sn-glycerol (ditetradecanoyl, n-C14:0) + ATP → ADP + H+ + 1,2-ditetradecanoyl-sn-glycerol 3-phosphate in the cytosol. Diacylglycerol kinase (n-C14:0), encoded by WP_072897362.1.
- CTP + H+ + 1,2-ditetradecanoyl-sn-glycerol 3-phosphate → CDP-1,2-ditetradecanoylglycerol + Diphosphate in the cytosol. CDP-diacylglycerol synthetase (n-C14:0) (EC 2.7.7.41), encoded by WP_072894100.1 or WP_072894127.1.
- CDP-1,2-ditetradecanoylglycerol + Glycerol 3-phosphate → CMP + H+ + Phosphatidylglycerophosphate (ditetradecanoyl, n-C14:0) in the cytosol. Phosphatidylglycerol synthase (n-C14:0), encoded by WP_072894160.1.
- H2O + Phosphatidylglycerophosphate (ditetradecanoyl, n-C14:0) → Phosphatidylglycerol (ditetradecanoyl, n-C14:0) + Phosphate in the cytosol. Phosphatidylglycerol phosphate phosphatase (n-C14:0), no gene assigned.
- CDP-1,2-ditetradecanoylglycerol + L-Serine → CMP + H+ + Phosphatidylserine (ditetradecanoyl, n-C14:0) in the cytosol. Phosphatidylserine syntase (n-C14:0), encoded by WP_072892311.1.
- H+ + Phosphatidylserine (ditetradecanoyl, n-C14:0) → CO2 + Phosphatidylethanolamine (ditetradecanoyl, n-C14:0) in the cytosol. Phosphatidylserine decarboxylase (n-C14:0), encoded by WP_072895253.1.
- 1,2-Diacyl-sn-glycerol (dihexadecanoyl, n-C16:0) + ATP → ADP + H+ + 1,2-dihexadecanoyl-sn-glycerol 3-phosphate in the cytosol. Diacylglycerol kinase (n-C16:0) (EC 2.7.1.107), encoded by WP_072897362.1.
- CTP + H+ + 1,2-dihexadecanoyl-sn-glycerol 3-phosphate → CDP-1,2-dihexadecanoylglycerol + Diphosphate in the cytosol. CDP-diacylglycerol synthetase (n-C16:0) (EC 2.7.7.41), encoded by WP_072894100.1 or WP_072894127.1.
- CDP-1,2-dihexadecanoylglycerol + Glycerol 3-phosphate → CMP + H+ + Phosphatidylglycerophosphate (dihexadecanoyl, n-C16:0) in the cytosol. Phosphatidylglycerol synthase (n-C16:0) (EC 2.7.8.5), encoded by WP_072894160.1.
- CDP-1,2-dihexadecanoylglycerol + L-Serine → CMP + H+ + Phosphatidylserine (dihexadecanoyl, n-C16:0) in the cytosol. Phosphatidylserine syntase (n-C16:0) (EC 2.7.8.8), encoded by WP_072892311.1.
- H+ + Phosphatidylserine (dihexadecanoyl, n-C16:0) → CO2 + Phosphatidylethanolamine (dihexadecanoyl, n-C16:0) in the cytosol. Phosphatidylserine decarboxylase (n-C16:0) (EC 4.1.1.65), encoded by WP_072895253.1.
- 1,2-Diacyl-sn-glycerol (dihexadec-9-enoyl, n-C16:1) + ATP → ADP + H+ + 1,2-dihexadec-9-enoyl-sn-glycerol 3-phosphate in the cytosol. Diacylglycerol kinase (n-C16:1), encoded by WP_072897362.1.
- CTP + H+ + 1,2-dihexadec-9-enoyl-sn-glycerol 3-phosphate → CDP-1,2-dihexadec-9-enoylglycerol + Diphosphate in the cytosol. CDP-diacylglycerol synthetase (n-C16:1) (EC 2.7.7.41), encoded by WP_072894100.1 or WP_072894127.1.
- CDP-1,2-dihexadec-9-enoylglycerol + Glycerol 3-phosphate → CMP + H+ + Phosphatidylglycerophosphate (dihexadec-9-enoyl, n-C16:1) in the cytosol. Phosphatidylglycerol synthase (n-C16:1) (EC 2.7.8.5), encoded by WP_072894160.1.
- H2O + Phosphatidylglycerophosphate (dihexadec-9-enoyl, n-C16:1) → Phosphatidylglycerol (dihexadec-9-enoyl, n-C16:1) + Phosphate in the cytosol. Phosphatidylglycerol phosphate phosphatase (n-C16:1) (EC 3.1.3.27), no gene assigned.
- CDP-1,2-dihexadec-9-enoylglycerol + L-Serine → CMP + H+ + Phosphatidylserine (dihexadec-9-enoyl, n-C16:1) in the cytosol. Phosphatidylserine syntase (n-C16:1) (EC 2.7.8.8), encoded by WP_072892311.1.
- H+ + Phosphatidylserine (dihexadec-9-enoyl, n-C16:1) → CO2 + Phosphatidylethanolamine (dihexadec-9enoyl, n-C16:1) in the cytosol. Phosphatidylserine decarboxylase (n-C16:1) (EC 4.1.1.65), encoded by WP_072895253.1.
- 1,2-Diacyl-sn-glycerol (dioctadecanoyl, n-C18:0) + ATP → ADP + H+ + 1,2-dioctadecanoyl-sn-glycerol 3-phosphate in the cytosol. Diacylglycerol kinase (n-C18:0), encoded by WP_072897362.1.
- CTP + H+ + 1,2-dioctadecanoyl-sn-glycerol 3-phosphate → CDP-1,2-dioctadecanoylglycerol + Diphosphate in the cytosol. CDP-diacylglycerol synthetase (n-C18:0) (EC 2.7.7.41), encoded by WP_072894100.1 or WP_072894127.1.
- CDP-1,2-dioctadecanoylglycerol + Glycerol 3-phosphate → CMP + H+ + Phosphatidylglycerophosphate (dioctadecanoyl, n-C18:0) in the cytosol. Phosphatidylglycerol synthase (n-C18:0) (EC 2.7.8.5), encoded by WP_072894160.1.
- CDP-1,2-dioctadecanoylglycerol + L-Serine → CMP + H+ + Phosphatidylserine (dioctadecanoyl, n-C18:0) in the cytosol. Phosphatidylserine syntase (n-C18:0) (EC 2.7.8.8), encoded by WP_072892311.1.
- H+ + Phosphatidylserine (dioctadecanoyl, n-C18:0) → CO2 + Phosphatidylethanolamine (dioctadecanoyl, n-C18:0) in the cytosol. Phosphatidylserine decarboxylase (n-C18:0) (EC 4.1.1.65), encoded by WP_072895253.1.
- 1,2-Diacyl-sn-glycerol (dioctadec-11-enoyl, n-C18:1) + ATP → ADP + H+ + 1,2-dioctadec-11-enoyl-sn-glycerol 3-phosphate in the cytosol. Diacylglycerol kinase (n-C18:1), encoded by WP_072897362.1.
- CTP + H+ + 1,2-dioctadec-11-enoyl-sn-glycerol 3-phosphate → CDP-1,2-dioctadec-11-enoylglycerol + Diphosphate in the cytosol. CDP-diacylglycerol synthetase (n-C18:1) (EC 2.7.7.41), encoded by WP_072894100.1 or WP_072894127.1.
- CDP-1,2-dioctadec-11-enoylglycerol + Glycerol 3-phosphate → CMP + H+ + Phosphatidylglycerophosphate (dioctadec-11-enoyl, n-C18:1) in the cytosol. Phosphatidylglycerol synthase (n-C18:1) (EC 2.7.8.5), encoded by WP_072894160.1.
- H2O + Phosphatidylglycerophosphate (dioctadec-11-enoyl, n-C18:1) → Phosphatidylglycerol (dioctadec-11-enoyl, n-C18:1) + Phosphate in the cytosol. Phosphatidylglycerol phosphate phosphatase (n-C18:1) (EC 3.1.3.27), no gene assigned.
- CDP-1,2-dioctadec-11-enoylglycerol + L-Serine → CMP + H+ + Phosphatidylserine (dioctadec-11-enoyl, n-C18:1) in the cytosol. Phosphatidylserine syntase (n-C18:1) (EC 2.7.8.8), encoded by WP_072892311.1.
- H+ + Phosphatidylserine (dioctadec-11-enoyl, n-C18:1) → CO2 + Phosphatidylethanolamine (dioctadec-11-enoyl, n-C18:1) in the cytosol. Phosphatidylserine decarboxylase (n-C18:1) (EC 4.1.1.65), encoded by WP_072895253.1.
- 2-Acyl-sn-glycero-3-phosphoethanolamine (n-C12:0) + H2O → Dodecanoate (n-C12:0) + Sn-Glycero-3-phosphoethanolamine + H+ in the cytosol. Lysophospholipase L2 (2-acylglycerophosphoethanolamine, n-C12:0), no gene assigned.
- Sn-Glycero-3-phosphoethanolamine + H2O → Ethanolamine + Glycerol 3-phosphate + H+ in the cytosol. Glycerophosphodiester phosphodiesterase (Glycerophosphoethanolamine) (EC 3.1.4.46), encoded by WP_072893143.1.
- Dodecanoyl-ACP (n-C12:0ACP) + Glycerol 3-phosphate → 1-dodecanoyl-sn-glycerol 3-phosphate + Acyl carrier protein in the cytosol. Glycerol-3-phosphate acyltransferase (C12:0) (EC 2.3.1.15), encoded by WP_072893873.1.
- 1-dodecanoyl-sn-glycerol 3-phosphate + Dodecanoyl-ACP (n-C12:0ACP) → Acyl carrier protein + 1,2-didodecanoyl-sn-glycerol 3-phosphate in the cytosol. 1-tetradecanoyl-sn-glycerol 3-phosphate O-acyltransferase (n-C12:0) (EC 2.3.1.51), encoded by WP_072892304.1 or WP_072893156.1.
- Glycerol 3-phosphate + Myristoyl-ACP (n-C14:0ACP) → 1-tetradecanoyl-sn-glycerol 3-phosphate + Acyl carrier protein in the cytosol. Glycerol-3-phosphate acyltransferase (C14:0) (EC 2.3.1.15), encoded by WP_072893873.1.
- 1-tetradecanoyl-sn-glycerol 3-phosphate + Myristoyl-ACP (n-C14:0ACP) → Acyl carrier protein + 1,2-ditetradecanoyl-sn-glycerol 3-phosphate in the cytosol. 1-tetradecanoyl-sn-glycerol 3-phosphate O-acyltransferase (n-C14:0) (EC 2.3.1.51), encoded by WP_072892304.1 or WP_072893156.1.
- Glycerol 3-phosphate + Palmitoyl-ACP (n-C16:0ACP) → 1-hexadecanoyl-sn-glycerol 3-phosphate + Acyl carrier protein in the cytosol. Glycerol-3-phosphate acyltransferase (C16:0) (EC 2.3.1.15), encoded by WP_072893873.1.
- 1-hexadecanoyl-sn-glycerol 3-phosphate + Palmitoyl-ACP (n-C16:0ACP) → Acyl carrier protein + 1,2-dihexadecanoyl-sn-glycerol 3-phosphate in the cytosol. 1-hexadecanoyl-sn-glycerol 3-phosphate O-acyltransferase (n-C16:0) (EC 2.3.1.51), encoded by WP_072892304.1 or WP_072893156.1.
- Glycerol 3-phosphate + Cis-hexadec-9-enoyl-[acyl-carrier protein] (n-C16:1) → 1-hexadec-9-enoyl-sn-glycerol 3-phosphate + Acyl carrier protein in the cytosol. Glycerol-3-phosphate acyltransferase (C16:1) (EC 2.3.1.15), encoded by WP_072893873.1.
- 1-hexadec-9-enoyl-sn-glycerol 3-phosphate + Cis-hexadec-9-enoyl-[acyl-carrier protein] (n-C16:1) → Acyl carrier protein + 1,2-dihexadec-9-enoyl-sn-glycerol 3-phosphate in the cytosol. 1-hexadec-7-enoyl-sn-glycerol 3-phosphate O-acyltransferase (n-C16:1) (EC 2.3.1.51), encoded by WP_072892304.1 or WP_072893156.1.
- Glycerol 3-phosphate + Octadecanoyl-ACP (n-C18:0ACP) → 1-octadecanoyl-sn-glycerol 3-phosphate + Acyl carrier protein in the cytosol. Glycerol-3-phosphate acyltransferase (C18:0) (EC 2.3.1.15), encoded by WP_072893873.1.
- 1-octadecanoyl-sn-glycerol 3-phosphate + Octadecanoyl-ACP (n-C18:0ACP) → Acyl carrier protein + 1,2-dioctadecanoyl-sn-glycerol 3-phosphate in the cytosol. 1-octadecanoyl-sn-glycerol 3-phosphate O-acyltransferase (n-C18:0) (EC 2.3.1.51), encoded by WP_072892304.1 or WP_072893156.1.
- Glycerol 3-phosphate + Cis-octadec-11-enoyl-[acyl-carrier protein] (n-C18:1) → 1-octadec-11-enoyl-sn-glycerol 3-phosphate + Acyl carrier protein in the cytosol. Glycerol-3-phosphate acyltransferase (C18:1) (EC 2.3.1.15), encoded by WP_072893873.1.
- 1-octadec-11-enoyl-sn-glycerol 3-phosphate + Cis-octadec-11-enoyl-[acyl-carrier protein] (n-C18:1) → Acyl carrier protein + 1,2-dioctadec-11-enoyl-sn-glycerol 3-phosphate in the cytosol. 1-octadec-7-enoyl-sn-glycerol 3-phosphate O-acyltransferase (n-C18:1) (EC 2.3.1.51), encoded by WP_072892304.1 or WP_072893156.1.
- Glycerol 3-phosphate + NAD+ ⇌ Dihydroxyacetone phosphate + H+ + NADH in the cytosol. Glycerol-3-phosphate dehydrogenase (NAD) (EC 1.1.1.94), encoded by WP_072896967.1.
- 2-Acyl-sn-glycero-3-phosphoethanolamine (n-C14:0) + H2O → Sn-Glycero-3-phosphoethanolamine + H+ + Tetradecanoate (n-C14:0) in the cytosol. Lysophospholipase L2 (2-acylglycerophosphoethanolamine, n-C14:0), no gene assigned.
- 2-Acyl-sn-glycero-3-phosphoethanolamine (n-C16:0) + H2O → Sn-Glycero-3-phosphoethanolamine + H+ + Hexadecanoate (n-C16:0) in the cytosol. Lysophospholipase L2 (2-acylglycerophosphoethanolamine, n-C16:0) (EC 3.1.1.5), encoded by WP_072896186.1.
- 2-Acyl-sn-glycero-3-phosphoglycerol (n-C16:0) + ATP + Hexadecanoate (n-C16:0) → AMP + Phosphatidylglycerol (dihexadecanoyl, n-C16:0) + Diphosphate in the cytosol. 2-acyl-glycerophospho-glycerol acyltransferase (n-C16:0), no gene assigned.
- 2-Acyl-sn-glycero-3-phosphoethanolamine (n-C16:1) + H2O → Sn-Glycero-3-phosphoethanolamine + H+ + Hexadecenoate (n-C16:1) in the cytosol. Lysophospholipase L2 (2-acylglycerophosphoethanolamine, n-C16:1), no gene assigned.
- 2-Acyl-sn-glycero-3-phosphoethanolamine (n-C18:0) + H2O → Sn-Glycero-3-phosphoethanolamine + H+ + Octadecanoate (n-C18:0) in the cytosol. Lysophospholipase L2 (2-acylglycerophosphoethanolamine, n-C18:0) (EC 3.1.1.5), encoded by WP_072896186.1.
- 2-Acyl-sn-glycero-3-phosphoglycerol (n-C18:0) + ATP + Octadecanoate (n-C18:0) → AMP + Phosphatidylglycerol (dioctadecanoyl, n-C18:0) + Diphosphate in the cytosol. 2-acyl-glycerophospho-glycerol acyltransferase (n-C18:0), no gene assigned.
- H2O + Phosphatidylglycerophosphate (didodecanoyl, n-C12:0) → Phosphatidylglycerol (didodecanoyl, n-C12:0) + Phosphate in the periplasm. Phosphatidylglycerol phosphate phosphatase (periplasm, n-C14:0) (EC 3.1.3.27), no gene assigned.
- 2 Phosphatidylglycerol (didodecanoyl, n-C12:0) ⇌ Cardiolipin (tetradodecanoyl, n-C12:0) + Glycerol in the periplasm. Cardiolipin synthase (periplasmic, n-C12:0), no gene assigned.
- Cardiolipin (tetradodecanoyl, n-C12:0) + H2O → H+ + 1,2-didodecanoyl-sn-glycerol 3-phosphate + Phosphatidylglycerol (didodecanoyl, n-C12:0) in the periplasm. Cardiolipin hydrolase (periplasm, n-C12:0), no gene assigned.
- H2O + 1,2-didodecanoyl-sn-glycerol 3-phosphate → 1,2-Diacyl-sn-glycerol (didodecanoyl, n-C12:0) + Phosphate in the periplasm. Phosphatidate phosphatase (periplasmic, n-C12:0), no gene assigned.
- 2 Phosphatidylglycerol (ditetradecanoyl, n-C14:0) ⇌ Cardiolipin (tetratetradecanoyl, n-C14:0) + Glycerol in the periplasm. Cardiolipin synthase (periplasmic, n-C14:0), no gene assigned.
- Cardiolipin (tetratetradecanoyl, n-C14:0) + H2O → H+ + 1,2-ditetradecanoyl-sn-glycerol 3-phosphate + Phosphatidylglycerol (ditetradecanoyl, n-C14:0) in the periplasm. Cardiolipin hydrolase (periplasm, n-C14:0), no gene assigned.
- H2O + 1,2-ditetradecanoyl-sn-glycerol 3-phosphate → 1,2-Diacyl-sn-glycerol (ditetradecanoyl, n-C14:0) + Phosphate in the periplasm. Phosphatidate phosphatase (periplasmic, n-C14:0), no gene assigned.
- 2 Phosphatidylglycerol (dihexadecanoyl, n-C16:0) ⇌ Cardiolipin (tetrahexadecanoyl, n-C16:0) + Glycerol in the periplasm. Cardiolipin synthase (periplasmic, n-C16:0), no gene assigned.
- Cardiolipin (tetrahexadecanoyl, n-C16:0) + H2O → H+ + 1,2-dihexadecanoyl-sn-glycerol 3-phosphate + Phosphatidylglycerol (dihexadecanoyl, n-C16:0) in the periplasm. Cardiolipin hydrolase (periplasm, n-C16:0), no gene assigned.
- H2O + 1,2-dihexadecanoyl-sn-glycerol 3-phosphate → 1,2-Diacyl-sn-glycerol (dihexadecanoyl, n-C16:0) + Phosphate in the periplasm. Phosphatidate phosphatase (periplasmic, n-C16:0) (EC 3.1.3.4), no gene assigned.
- H2O + Phosphatidylglycerol (dihexadecanoyl, n-C16:0) → 2-Acyl-sn-glycero-3-phosphoglycerol (n-C16:0) + H+ + Hexadecanoate (n-C16:0) in the periplasm. Phospholipase A1 (phosphatidylglycerol, n-C16:0) (periplasm), no gene assigned.
- 2 Phosphatidylglycerol (dihexadec-9-enoyl, n-C16:1) ⇌ Cardiolipin (tetrahexadec-9-enoyl, n-C16:1) + Glycerol in the periplasm. Cardiolipin synthase (periplasmic, n-C16:1), no gene assigned.
- Cardiolipin (tetrahexadec-9-enoyl, n-C16:1) + H2O → H+ + 1,2-dihexadec-9-enoyl-sn-glycerol 3-phosphate + Phosphatidylglycerol (dihexadec-9-enoyl, n-C16:1) in the periplasm. Cardiolipin hydrolase (periplasm, n-C16:1), no gene assigned.
- H2O + 1,2-dihexadec-9-enoyl-sn-glycerol 3-phosphate → 1,2-Diacyl-sn-glycerol (dihexadec-9-enoyl, n-C16:1) + Phosphate in the periplasm. Phosphatidate phosphatase (periplasmic, n-C16:1), no gene assigned.
- 2 Phosphatidylglycerol (dioctadecanoyl, n-C18:0) ⇌ Cardiolipin (tetraoctadecanoyl, n-C18:0) + Glycerol in the periplasm. Cardiolipin synthase (periplasmic, n-C18:0), no gene assigned.
- Cardiolipin (tetraoctadecanoyl, n-C18:0) + H2O → H+ + 1,2-dioctadecanoyl-sn-glycerol 3-phosphate + Phosphatidylglycerol (dioctadecanoyl, n-C18:0) in the periplasm. Cardiolipin hydrolase (periplasm, n-C18:0), no gene assigned.
- H2O + 1,2-dioctadecanoyl-sn-glycerol 3-phosphate → 1,2-Diacyl-sn-glycerol (dioctadecanoyl, n-C18:0) + Phosphate in the periplasm. Phosphatidate phosphatase (periplasmic, n-C18:0), no gene assigned.
- H2O + Phosphatidylglycerol (dioctadecanoyl, n-C18:0) → 2-Acyl-sn-glycero-3-phosphoglycerol (n-C18:0) + H+ + Octadecanoate (n-C18:0) in the periplasm. Phospholipase A1 (phosphatidylglycerol, n-C18:0) (periplasm), no gene assigned.
- 2 Phosphatidylglycerol (dioctadec-11-enoyl, n-C18:1) ⇌ Cardiolipin (tetraoctadec-11-enoyl, n-C18:1) + Glycerol in the periplasm. Cardiolipin synthase (periplasmic, n-C18:1), no gene assigned.
- Cardiolipin (tetraoctadec-11-enoyl, n-C18:1) + H2O → H+ + 1,2-dioctadec-11-enoyl-sn-glycerol 3-phosphate + Phosphatidylglycerol (dioctadec-11-enoyl, n-C18:1) in the periplasm. Cardiolipin hydrolase (periplasm, n-C18:1), no gene assigned.
- H2O + 1,2-dioctadec-11-enoyl-sn-glycerol 3-phosphate → 1,2-Diacyl-sn-glycerol (dioctadec-11-enoyl, n-C18:1) + Phosphate in the periplasm. Phosphatidate phosphatase (periplasmic, n-C18:1), no gene assigned.
- H2O + Phosphatidylglycerophosphate (ditetradecanoyl, n-C14:0) → Phosphatidylglycerol (ditetradecanoyl, n-C14:0) + Phosphate in the periplasm. Phosphatidylglycerol phosphate phosphatase (periplasm, n-C14:0), no gene assigned.
- H2O + Phosphatidylglycerophosphate (dihexadecanoyl, n-C16:0) → Phosphatidylglycerol (dihexadecanoyl, n-C16:0) + Phosphate in the periplasm. Phosphatidylglycerol phosphate phosphatase (periplasm, n-C16:0) (EC 3.1.3.27), no gene assigned.
- H2O + Phosphatidylglycerophosphate (dihexadec-9-enoyl, n-C16:1) → Phosphatidylglycerol (dihexadec-9-enoyl, n-C16:1) + Phosphate in the periplasm. Phosphatidylglycerol phosphate phosphatase (periplasm, n-C16:1) (EC 3.1.3.27), no gene assigned.
- H2O + Phosphatidylglycerophosphate (dioctadecanoyl, n-C18:0) → Phosphatidylglycerol (dioctadecanoyl, n-C18:0) + Phosphate in the periplasm. Phosphatidylglycerol phosphate phosphatase (periplasm, n-C18:0) (EC 3.1.3.27), no gene assigned.
- H2O + Phosphatidylglycerophosphate (dioctadec-11-enoyl, n-C18:1) → Phosphatidylglycerol (dioctadec-11-enoyl, n-C18:1) + Phosphate in the periplasm. Phosphatidylglycerol phosphate phosphatase (periplasm, n-C18:1) (EC 3.1.3.27), no gene assigned.
- H2O + Phosphatidylethanolamine (didodecanoyl, n-C12:0) → 2-Acyl-sn-glycero-3-phosphoethanolamine (n-C12:0) + Dodecanoate (n-C12:0) + H+ in the periplasm. Phospholipase A1 (phosphatidylethanolamine, n-C12:0) (periplasm), no gene assigned.
- H2O + Phosphatidylethanolamine (ditetradecanoyl, n-C14:0) → 2-Acyl-sn-glycero-3-phosphoethanolamine (n-C14:0) + H+ + Tetradecanoate (n-C14:0) in the periplasm. Phospholipase A1 (phosphatidylethanolamine, n-C14:0) (periplasm), no gene assigned.
- H2O + Phosphatidylethanolamine (ditetradec-7-enoyl, n-C14:1) → 2-Acyl-sn-glycero-3-phosphoethanolamine (n-C14:1) + H+ + Tetradecenoate (n-C14:1) in the periplasm. Phospholipase A1 (phosphatidylethanolamine, n-C14:1) (periplasm), no gene assigned.
- H2O + Phosphatidylethanolamine (dihexadecanoyl, n-C16:0) → 2-Acyl-sn-glycero-3-phosphoethanolamine (n-C16:0) + H+ + Hexadecanoate (n-C16:0) in the periplasm. Phospholipase A1 (phosphatidylethanolamine, n-C16:0) (periplasm) (EC 3.1.1.32), no gene assigned.
- H2O + Phosphatidylethanolamine (dihexadec-9enoyl, n-C16:1) → 2-Acyl-sn-glycero-3-phosphoethanolamine (n-C16:1) + H+ + Hexadecenoate (n-C16:1) in the periplasm. Phospholipase A1 (phosphatidylethanolamine, n-C16:1) (periplasm), no gene assigned.
- H2O + Phosphatidylethanolamine (dioctadecanoyl, n-C18:0) → 2-Acyl-sn-glycero-3-phosphoethanolamine (n-C18:0) + H+ + Octadecanoate (n-C18:0) in the periplasm. Phospholipase A1 (phosphatidylethanolamine, n-C18:0) (periplasm) (EC 3.1.1.32), no gene assigned.
- H2O + Phosphatidylethanolamine (dioctadec-11-enoyl, n-C18:1) → 1-Acyl-sn-glycero-3-phosphoethanolamine (n-C18:1) + H+ + Octadecenoate (n-C18:1) in the periplasm. Phospholipase A2 (phosphatidylethanolamine, n-C18:1) (periplasm), no gene assigned.
- 1-Acyl-sn-glycero-3-phosphoethanolamine (n-C18:1) + H2O → Sn-Glycero-3-phosphoethanolamine + H+ + Octadecenoate (n-C18:1) in the periplasm. Lysophospholipase L1 (2-acylglycerophosphoethanolamine, n-C18:1) (periplasm), no gene assigned.